IMP biosynthesis via de novo pathway in Hephaestia caeni

Class: Purine metabolism. Proteins placed by automatic annotation (unreviewed entries).

Sub-pathway: IMP from 5-formamido-1-(5-phospho-D-ribosyl)imidazole-4-carboxamide
Step 1 of 1: IMP cyclohydrolase (EC 3.5.4.10); phosphoribosylaminoimidazolecarboxamide formyltransferase (EC 2.1.2.3). Genes: purH (DFR49_2171, A0A397P4X4)
  IMP + H2O = 5-formamido-1-(5-phospho-D-ribosyl)imidazole-4-carboxamide [RHEA:18445]
  (6R)-10-formyltetrahydrofolate + 5-amino-1-(5-phospho-beta-D-ribosyl)imidazole-4-carboxamide = 5-formamido-1-(5-phospho-D-ribosyl)imidazole-4-carboxamide + (6S)-5,6,7,8-tetrahydrofolate [RHEA:22192]

Sub-pathway: N(1)-(5-phospho-D-ribosyl)glycinamide from 5-phospho-alpha-D-ribose 1-diphosphate
Step 1 of 2: amidophosphoribosyltransferase (EC 2.4.2.14). Genes: purF (DFR49_0244, A0A397PCS6)
  5-phospho-beta-D-ribosylamine + L-glutamate + diphosphate = 5-phospho-alpha-D-ribose 1-diphosphate + L-glutamine + H2O [RHEA:14905]
Step 2 of 2: phosphoribosylamine--glycine ligase (EC 6.3.4.13). Genes: purD (DFR49_2223, A0A397P7F9)
  5-phospho-beta-D-ribosylamine + glycine + ATP = N(1)-(5-phospho-beta-D-ribosyl)glycinamide + ADP + phosphate + H(+) [RHEA:17453]

Sub-pathway: N(2)-formyl-N(1)-(5-phospho-D-ribosyl)glycinamide from N(1)-(5-phospho-D-ribosyl)glycinamide (10-formyl THF route)
Step 1 of 1: phosphoribosylglycinamide formyltransferase 1 (EC 2.1.2.2). Genes: purN (DFR49_0382, A0A397PI85)
  N(1)-(5-phospho-beta-D-ribosyl)glycinamide + (6R)-10-formyltetrahydrofolate = N(2)-formyl-N(1)-(5-phospho-beta-D-ribosyl)glycinamide + (6S)-5,6,7,8-tetrahydrofolate + H(+) [RHEA:15053]

Sub-pathway: 5-amino-1-(5-phospho-D-ribosyl)imidazole from N(2)-formyl-N(1)-(5-phospho-D-ribosyl)glycinamide
Step 1 of 2: phosphoribosylformylglycinamidine synthase (EC 6.3.5.3). Genes: purS (DFR49_4057, A0A397NMD5), purL (DFR49_1702, A0A397PFA7)
  N(2)-formyl-N(1)-(5-phospho-beta-D-ribosyl)glycinamide + L-glutamine + ATP + H2O = 2-formamido-N(1)-(5-O-phospho-beta-D-ribosyl)acetamidine + L-glutamate + ADP + phosphate + H(+) [RHEA:17129]
Step 1 of 2: phosphoribosylformylglycinamidine synthase (EC 6.3.5.3); glutaminase (EC 3.5.1.2). Genes: purQ (DFR49_4058, A0A397NH02)
  N(2)-formyl-N(1)-(5-phospho-beta-D-ribosyl)glycinamide + L-glutamine + ATP + H2O = 2-formamido-N(1)-(5-O-phospho-beta-D-ribosyl)acetamidine + L-glutamate + ADP + phosphate + H(+) [RHEA:17129]
  L-glutamine + H2O = L-glutamate + NH4(+) [RHEA:15889]
Step 2 of 2: phosphoribosylformylglycinamidine cyclo-ligase (EC 6.3.3.1). Genes: purM (DFR49_0381, A0A397PBS5)
  2-formamido-N(1)-(5-O-phospho-beta-D-ribosyl)acetamidine + ATP = 5-amino-1-(5-phospho-beta-D-ribosyl)imidazole + ADP + phosphate + H(+) [RHEA:23032]

Sub-pathway: 5-amino-1-(5-phospho-D-ribosyl)imidazole-4-carboxylate from 5-amino-1-(5-phospho-D-ribosyl)imidazole (N5-CAIR route)
Step 1 of 2: 5-(carboxyamino)imidazole ribonucleotide synthase (EC 6.3.4.18). Genes: purK (DFR49_2872, A0A397PEP7)
  5-amino-1-(5-phospho-beta-D-ribosyl)imidazole + hydrogencarbonate + ATP = 5-carboxyamino-1-(5-phospho-D-ribosyl)imidazole + ADP + phosphate + 2 H(+) [RHEA:19317]
Step 2 of 2: 5-(carboxyamino)imidazole ribonucleotide mutase (EC 5.4.99.18). Genes: purE (DFR49_2873, A0A397PBN1)
  5-carboxyamino-1-(5-phospho-D-ribosyl)imidazole + H(+) = 5-amino-1-(5-phospho-D-ribosyl)imidazole-4-carboxylate [RHEA:13193]

Sub-pathway: 5-amino-1-(5-phospho-D-ribosyl)imidazole-4-carboxamide from 5-amino-1-(5-phospho-D-ribosyl)imidazole-4-carboxylate
Step 1 of 2: phosphoribosylaminoimidazolesuccinocarboxamide synthase (EC 6.3.2.6). Genes: purC (DFR49_4054, A0A397NGX1)
  5-amino-1-(5-phospho-D-ribosyl)imidazole-4-carboxylate + L-aspartate + ATP = (2S)-2-[5-amino-1-(5-phospho-beta-D-ribosyl)imidazole-4-carboxamido]succinate + ADP + phosphate + 2 H(+) [RHEA:22628]
Step 2 of 2: adenylosuccinate lyase (EC 4.3.2.2). Genes: DFR49_3650 (A0A397NJR1)
  N(6)-(1,2-dicarboxyethyl)-AMP = fumarate + AMP [RHEA:16853]
  (2S)-2-[5-amino-1-(5-phospho-beta-D-ribosyl)imidazole-4-carboxamido]succinate = 5-amino-1-(5-phospho-beta-D-ribosyl)imidazole-4-carboxamide + fumarate [RHEA:23920]

Sub-pathway: formate from 10-formyl-5,6,7,8-tetrahydrofolate
Step 1 of 1: formyltetrahydrofolate deformylase (EC 3.5.1.10). Genes: purU (DFR49_2414, A0A397P3M3)
  (6R)-10-formyltetrahydrofolate + H2O = (6S)-5,6,7,8-tetrahydrofolate + formate + H(+) [RHEA:19833]
